Glucosinolate biosynthesis in Pantoea conspicua
Subsystem of 472705.4 (emmamglass/ProbioticsAndWomensHealth), a genome-scale metabolic model of Pantoea conspicua. It holds 7 reactions and 3 genes.
The model file names no subsystems; reactions are grouped by the subsystem or pathway that their identifiers have in BiGG, VMH, KEGG or MetaCyc, so a group may be only a fragment of its pathway.
Identifiers like pagc:BEE12_11010 are KEGG genes, often of other species, which seem to stand in for this genome's matching genes.

1. L-methionine:2-oxo-acid aminotransferase, EC 2.6.1.-, 2.6.1.88
   2-Oxo acid + L-Methionine <=> 4-methylthio 2-oxobutyrate + L-Amino acid  (cytosol)
   Genes: pagc:BEE12_11010 or pagc:BEE12_17030

2. 2-(2'-methylthio)ethylmalate hydroxymutase, EC 5.4.4.-
   2-(2'-Methylthio)ethylmalate <=> 3-(2'-Methylthio)ethylmalate  (cytosol)
   Genes: pva:Pvag_0106

3. 2-(3'-methylthio)heptylmalate hydroxymutase, EC 5.4.4.-
   2-(7'-Methylthio)heptylmalate <=> 3-(7'-Methylthio)heptylmalate  (cytosol)
   Genes: pva:Pvag_0106

4. 2-(3'-methylthio)butylmalate hydroxymutase, EC 5.4.4.-
   2-(4'-Methylthio)butylmalate <=> 3-(4'-Methylthio)butylmalate  (cytosol)
   Genes: pva:Pvag_0106

5. 2-(3'-methylthio)pentylmalate hydroxymutase, EC 5.4.4.-
   2-(5'-Methylthio)pentylmalate <=> 3-(5'-Methylthio)pentylmalate  (cytosol)
   Genes: pva:Pvag_0106

6. 2-(3'-methylthio)hexylmalate hydroxymutase, EC 5.4.4.-
   2-(6'-Methylthio)hexylmalate <=> 3-(6'-Methylthio)hexylmalate  (cytosol)
   Genes: pva:Pvag_0106

7. 2-(3'-methylthio)propylmalate hydroxymutase, EC 5.4.4.-
   2-(3'-Methylthio)propylmalate <=> 3-(3'-Methylthio)propylmalate  (cytosol)
   Genes: pva:Pvag_0106